One subsystem of EMBL GEMs Ruegeria conchae TW15, a genome-scale metabolic model of Ruegeria conchae TW15: 27 reactions and 16 genes.
The model file names no subsystems; reactions are grouped by the subsystem or pathway that their identifiers have in BiGG, VMH, KEGG or MetaCyc, so a group may be only a fragment of its pathway.

1. 4 aminobutyrate reversible transport in via proton symport
   4-Aminobutanoate [extracellular space] + H+ [extracellular space] <=> 4-Aminobutanoate [cytosol] + H+ [cytosol]

2. Acetaldehyde reversible transport
   Acetaldehyde [extracellular space] <=> Acetaldehyde [cytosol]
   Genes: none (spontaneous)

3. L alanine reversible transport via proton symport
   L-Alanine [extracellular space] + H+ [extracellular space] <=> L-Alanine [cytosol] + H+ [cytosol]
   Genes: WP_029621957.1

4. Alanine-Sodium symporter
   L-Alanine [extracellular space] + Sodium [extracellular space] => L-Alanine [cytosol] + Sodium [cytosol]
   Genes: WP_029621957.1

5. L arganine reversible transport via proton symport
   L-Arginine [extracellular space] + H+ [extracellular space] => L-Arginine [cytosol] + H+ [cytosol]
   Genes: WP_010439806.1 or (WP_010439014.1 and WP_010439806.1)

6. ARGtiDF
   L-Arginine [extracellular space] <=> L-Arginine [cytosol]
   Genes: WP_010439014.1

7. Benzoate transport (diffusion)
   Benzoate [extracellular space] <=> Benzoate [cytosol]
   Genes: none (spontaneous)

8. CO2 transporter via diffusion
   CO2 [extracellular space] <=> CO2 [cytosol]
   Genes: none (spontaneous)

9. Deoxyribose transport via ABC system
   ATP [cytosol] + H2O [cytosol] + Deoxyribose [extracellular space] => ADP [cytosol] + H+ [cytosol] + Phosphate [cytosol] + Deoxyribose [cytosol]

10. Ethanolamine transport via diffusion  extracellular
   Ethanolamine [extracellular space] <=> Ethanolamine [cytosol]

11. Glycine reversible transport via proton symport
   Glycine [extracellular space] + H+ [extracellular space] <=> Glycine [cytosol] + H+ [cytosol]
   Genes: WP_029621957.1

12. H2O transport via diffusion
   H2O [extracellular space] <=> H2O [cytosol]
   Genes: WP_010442128.1 (can also be spontaneous)

13. H2St
   Hydrogen sulfide [extracellular space] <=> Hydrogen sulfide [cytosol]
   Genes: none (spontaneous)

14. Potassium reversible transport  via proton symport
   H+ [extracellular space] + Potassium [extracellular space] => H+ [cytosol] + Potassium [cytosol]
   Genes: WP_010439263.1

15. Lactose transport via proton symport
   H+ [extracellular space] + Lactose [extracellular space] <=> H+ [cytosol] + Lactose [cytosol]

16. LYStiDF
   L-Lysine [extracellular space] <=> L-Lysine [cytosol]
   Genes: WP_010439014.1

17. Melibiose transport in via symport
   H+ [extracellular space] + Melibiose [extracellular space] => H+ [cytosol] + Melibiose [cytosol]

18. Sodium proton antiporter  HNA is 11
   Sodium [cytosol] + H+ [extracellular space] => H+ [cytosol] + Sodium [extracellular space]
   Genes: WP_010438925.1 or WP_010438928.1 or WP_010438933.1 or WP_010438934.1 or WP_010442272.1 or WP_010442398.1 or WP_029621726.1

19. Ammonia reversible transport
   Ammonium [extracellular space] <=> Ammonium [cytosol]
   Genes: WP_010437788.1 (can also be spontaneous)

20. NMN permease
   NMN [extracellular space] => NMN [cytosol]

21. NMN transport via NMN glycohydrolase, EC 3.2.2.14
   H2O [cytosol] + NMN [extracellular space] => H+ [cytosol] + Nicotinamide [cytosol] + Alpha-D-Ribose 5-phosphate [cytosol]

22. O2 transport  diffusion
   O2 [extracellular space] <=> O2 [cytosol]
   Genes: none (spontaneous)

23. Ornithine transport via diffusion
   Ornithine [extracellular space] <=> Ornithine [cytosol]
   Genes: WP_010439014.1

24. Phosphate reversible transport via symport
   H+ [extracellular space] + Phosphate [extracellular space] <=> H+ [cytosol] + Phosphate [cytosol]
   Genes: WP_010441720.1

25. SO4t4 2
   2 Sodium [extracellular space] + Sulfate [extracellular space] => 2 Sodium [cytosol] + Sulfate [cytosol]
   Genes: WP_010441916.1

26. Spermidine transport out via proton antiport
   Spermidine [cytosol] + H+ [extracellular space] => H+ [cytosol] + Spermidine [extracellular space]
   Genes: WP_010443039.1

27. Succinate transport via proton symport
   H+ [extracellular space] + Succinate [extracellular space] <=> H+ [cytosol] + Succinate [cytosol]

Subsystem: Transport, extracellular